cokagem C.okamuranus carotenoid curated: fatty acid salvage
Organism: Cladosiphon okamuranus
5 reactions and 26 genes.

reaction | equation | compartment | EC | gene rule | PMID
decanoate--CoA ligase | decanoate + ATP + coenzyme A → decanoyl-CoA + AMP + diphosphate | cytosol | - | (g17549.t1) or (g7072.t1) or (g10473.t1) or (g7800.t1) or (g16711.t1) | -
decanoyl-CoA dehydrogenase | decanoyl-CoA + an oxidized electron-transfer flavoprotein + H+ → a reduced electron-transfer flavoprotein + (2E)-dec-2-enoyl-CoA | cytosol | - | (g17693.t2) or (g17693.t1) | -
trans-Δ2-decenoyl-CoA hydratase | (2E)-dec-2-enoyl-CoA + H2O → (S)-3-hydroxydecanoyl-CoA | cytosol | - | (g14423.t1) or (g7189.t1) or (g3371.t1) or (g10495.t1) or (g10495.t2) or (g13924.t1) or (g15746.t1) or (g4402.t1) or (g3370.t1) or (g10722.t1) or (g13924.t2) | -
(S)-3-hydroxydecanoyl-CoA dehydrogenase | (S)-3-hydroxydecanoyl-CoA + NAD+ → 3-oxodecanoyl-CoA + NADH + H+ | cytosol | - | (g14423.t1) or (g10495.t1) or (g10495.t2) or (g3371.t1) or (g12553.t1) or (g3527.t1) or (g7899.t1) or (g17267.t1) or (g10833.t1) or (g3370.t1) | -
acetyl-CoA C-octanoyltransferase | coenzyme A + 3-oxodecanoyl-CoA → acetyl-CoA + octanoyl-CoA | cytosol | - | (g17267.t1) or (g14099.t1) or (g13201.t1) or (g7984.t1) | -